# Traes_5BL_B6051DD37 targets (part 2 of 5)

Organism: Triticum aestivum
Source: PlantRegMap

Genes with the motif in their promoter, continued:
Traes_1DS_9A75013F1 Traes_1BS_6DFADDF00 EPlTAEG00000001095 EPlTAEG00000005852 EPlTAEG00000005836 EPlTAEG00000000166 Traes_6DL_64A04596D EPlTAEG00000002637 EPlTAEG00000001355 EPlTAEG00000004186 EPlTAEG00000001292 EPlTAEG00000003086 EPlTAEG00000008709 EPlTAEG00000003602 Traes_3AS_E65A0B0EF EPlTAEG00000004959 EPlTAEG00000003048 EPlTAEG00000002280 EPlTAEG00000000956 Traes_5DL_1201CA5D8 EPlTAEG00000006581 Traes_4AS_538F2E3BD EPlTAEG00000005278 EPlTAEG00000004043 EPlTAEG00000007372
Traes_3B_8C3F747C8 EPlTAEG00000002201 EPlTAEG00000004515 EPlTAEG00000006349 EPlTAEG00000007070 EPlTAEG00000005463 Traes_6AL_F9FAA8B09 Traes_6BL_52758FF08 EPlTAEG00000001959 Traes_2BS_2B59EDA36 EPlTAEG00000003818 Traes_5BS_D7FA7BCE3 EPlTAEG00000005965 EPlTAEG00000003669 EPlTAEG00000005978 EPlTAEG00000008608 EPlTAEG00000002161 Traes_5DS_BFE49252D1 EPlTAEG00000008906 EPlTAEG00000009051 EPlTAEG00000001280 EPlTAEG00000002387 EPlTAEG00000000779 EPlTAEG00000003496 Traes_3DS_14B3F5089
Traes_5BL_377F4D4C6 EPlTAEG00000007842 EPlTAEG00000007183 EPlTAEG00000002750 TRAES3BF052500070CFD_g Traes_2BS_6B52BCC54 EPlTAEG00000002067 EPlTAEG00000003558 EPlTAEG00000006211 EPlTAEG00000005564 EPlTAEG00000002097 EPlTAEG00000005150 EPlTAEG00000003573 Traes_7DS_01A3143F5 Traes_2DS_51F698FD8 EPlTAEG00000006203 Traes_4AL_24A54C8BA EPlTAEG00000005623 Traes_5DL_6003530B1 Traes_3AS_96BE5CC51 Traes_5AS_940154479 EPlTAEG00000009306 EPlTAEG00000009456 EPlTAEG00000001616 EPlTAEG00000009282
EPlTAEG00000009019 EPlTAEG00000001246 EPlTAEG00000009740 EPlTAEG00000007524 EPlTAEG00000003062 EPlTAEG00000001054 EPlTAEG00000007690 Traes_6DL_FDD2AE6F4 EPlTAEG00000004021 Traes_2BL_FD8F6184B EPlTAEG00000007030 EPlTAEG00000006629 EPlTAEG00000005138 EPlTAEG00000004874 EPlTAEG00000000649 EPlTAEG00000003516 EPlTAEG00000001728 Traes_2DL_B9574CFF6 Traes_5BL_CDB206601 EPlTAEG00000000680 Traes_3AS_26C0BDFE4 EPlTAEG00000001395 Traes_2AL_666CD05C0 EPlTAEG00000008590 EPlTAEG00000008740
Traes_1BL_A0B439644 EPlTAEG00000007253 EPlTAEG00000004652 EPlTAEG00000008453 Traes_4DL_7215E8D45 Traes_5BL_FCDAFE3CC TRAES3BF079900020CFD_g Traes_2AL_CDD947512 EPlTAEG00000000079 Traes_2BS_338B2681F EPlTAEG00000001913 EPlTAEG00000000775 Traes_1AS_82CA57EDC EPlTAEG00000007254 Traes_5BL_4D4B8A841 EPlTAEG00000002769 EPlTAEG00000007562 EPlTAEG00000005839 EPlTAEG00000001286 EPlTAEG00000000957 EPlTAEG00000007280 EPlTAEG00000006771 EPlTAEG00000009404 EPlTAEG00000007759 EPlTAEG00000000157
EPlTAEG00000006107 EPlTAEG00000002012 Traes_7DS_6233E5A7D EPlTAEG00000005657 Traes_1BL_30C14A487 EPlTAEG00000000588 EPlTAEG00000002710 EPlTAEG00000006583 EPlTAEG00000000335 EPlTAEG00000001679 EPlTAEG00000003497 EPlTAEG00000009165 Traes_7AL_D1CAF31D3 EPlTAEG00000008614 Traes_5AL_EEEF773E9 TRAES3BF078700060CFD_g Traes_5AL_6CB7946DD EPlTAEG00000008644 EPlTAEG00000008469 Traes_2BL_EBE7AD4D4 EPlTAEG00000008383 Traes_7DS_255D13EDA Traes_3AL_02A7DD2BE EPlTAEG00000000978 Traes_2AS_40542E162
EPlTAEG00000004972 Traes_7DS_50AAC7A34 Traes_5DS_06544BFCB EPlTAEG00000007853 Traes_7DS_7D07B9FFA Traes_6DS_33B3D3EC2 EPlTAEG00000003767 EPlTAEG00000003455 EPlTAEG00000007872 EPlTAEG00000005359 Traes_3AS_037A9F394 EPlTAEG00000003208 EPlTAEG00000000309 EPlTAEG00000007313 Traes_4BS_C0973D1DA TRAES3BF007300120CFD_g Traes_2DL_C86DEDCFD EPlTAEG00000004356 EPlTAEG00000004806 EPlTAEG00000007198 Traes_2BS_832F28506 EPlTAEG00000007360 EPlTAEG00000008772 EPlTAEG00000007015 EPlTAEG00000002656
EPlTAEG00000000087 EPlTAEG00000007733 EPlTAEG00000001255 EPlTAEG00000007061 EPlTAEG00000002351 Traes_2BS_899ABC4AD Traes_7AL_D9A6761DB Traes_5DL_C05F32EE4 Traes_2AL_311B57CA4 Traes_5DL_2F608D851 EPlTAEG00000007708 EPlTAEG00000008386 EPlTAEG00000005395 Traes_3DL_218EB7B61 EPlTAEG00000004390 EPlTAEG00000000967 EPlTAEG00000001155 Traes_4DL_A8AE227C0 EPlTAEG00000004810 Traes_3AS_51CE5A532 EPlTAEG00000008773 EPlTAEG00000002219 Traes_1AL_8E8E7401B EPlTAEG00000008143 EPlTAEG00000004289
EPlTAEG00000009265 EPlTAEG00000002063 EPlTAEG00000005995 TRAES3BF168600010CFD_TG EPlTAEG00000003741 TRAES3BF130100030CFD_g EPlTAEG00000000017 EPlTAEG00000004653 TRAES3BF032400070CFD_TG EPlTAEG00000000687 EPlTAEG00000007633 EPlTAEG00000006426 EPlTAEG00000006102 EPlTAEG00000001785 EPlTAEG00000001034 EPlTAEG00000003865 EPlTAEG00000004961 EPlTAEG00000002138 EPlTAEG00000006551 EPlTAEG00000008270 EPlTAEG00000004006 Traes_4AS_5CA4F5234 EPlTAEG00000007092 EPlTAEG00000008701 EPlTAEG00000006222
EPlTAEG00000004701 Traes_6DL_C6AE0A492 Traes_7AS_9E406E718 EPlTAEG00000009256 EPlTAEG00000007077 EPlTAEG00000000500 EPlTAEG00000003639 EPlTAEG00000008285 EPlTAEG00000005446 EPlTAEG00000001998 EPlTAEG00000001461 EPlTAEG00000007311 EPlTAEG00000001443 EPlTAEG00000004609 TRAES3BF080100070CFD_g EPlTAEG00000002049 Traes_2DL_93B7A68A4 EPlTAEG00000008910 EPlTAEG00000002756 EPlTAEG00000006598 EPlTAEG00000005148 EPlTAEG00000009150 Traes_5BL_ED3D8AC16 EPlTAEG00000008966 EPlTAEG00000002136
EPlTAEG00000000010 EPlTAEG00000002732 EPlTAEG00000002356 EPlTAEG00000002586 Traes_3AL_A5755E985 EPlTAEG00000009240 Traes_7BS_1B525AFF5 EPlTAEG00000006495 EPlTAEG00000006438 Traes_1DS_3B841C14D Traes_6DS_8E81EA463 EPlTAEG00000001681 Traes_4BS_27D3A6FE4 EPlTAEG00000009464 Traes_6AL_671AFD8EF EPlTAEG00000006249 Traes_4AS_7B794217D EPlTAEG00000002144 EPlTAEG00000008005 EPlTAEG00000004055 EPlTAEG00000007208 Traes_2AL_7A03A1F4E EPlTAEG00000007228 EPlTAEG00000008924 EPlTAEG00000008455
EPlTAEG00000000915 EPlTAEG00000001605 EPlTAEG00000004591 Traes_2DS_F1DBD0DE0 EPlTAEG00000005666 EPlTAEG00000004541 EPlTAEG00000003101 Traes_2AS_B396948F5 EPlTAEG00000007345 EPlTAEG00000004879 EPlTAEG00000008042 Traes_3AS_60683CC66 EPlTAEG00000007747 EPlTAEG00000006844 Traes_5DL_1FAA0E8B2 EPlTAEG00000009130 EPlTAEG00000007522 EPlTAEG00000008389 EPlTAEG00000004436 EPlTAEG00000006357 EPlTAEG00000002686 EPlTAEG00000004476 EPlTAEG00000008155 EPlTAEG00000007873 Traes_5AS_DC41069CE
EPlTAEG00000002096 EPlTAEG00000009318 EPlTAEG00000005128 EPlTAEG00000000101 EPlTAEG00000009281 EPlTAEG00000004596 EPlTAEG00000009033 EPlTAEG00000005011 Traes_1BS_57D86A5C2 EPlTAEG00000009369 EPlTAEG00000000401 EPlTAEG00000006076 EPlTAEG00000007533 TRAES3BF056400040CFD_g EPlTAEG00000001569 EPlTAEG00000008758 Traes_2AL_51454FF16 EPlTAEG00000002968 EPlTAEG00000000865 EPlTAEG00000006556 Traes_7BL_2479D658E EPlTAEG00000004070 Traes_6AL_D1FCF6297 Traes_4BL_F3DF9F08D Traes_5BS_B95F39EDC
EPlTAEG00000008109 Traes_2DL_92725A032 EPlTAEG00000008068 Traes_7AS_85D14F5DA EPlTAEG00000002843 EPlTAEG00000002945 EPlTAEG00000003153 Traes_7BL_74071485F Traes_1AS_55FCEF739 Traes_1BS_E3A23001F TRAES3BF157000100CFD_g EPlTAEG00000002567 EPlTAEG00000000985 Traes_1BS_931C293A4 EPlTAEG00000002610 EPlTAEG00000008471 EPlTAEG00000001792 EPlTAEG00000003236 EPlTAEG00000007954 Traes_6BL_859C8E369 Traes_3AS_9F1403FEC EPlTAEG00000005170 EPlTAEG00000004712 Traes_1DL_5C1D8768F EPlTAEG00000006179
EPlTAEG00000006181 EPlTAEG00000006453 EPlTAEG00000001720 Traes_2AL_BF78B7803 EPlTAEG00000005435 EPlTAEG00000002793 Traes_3DL_0E4BF3C23 EPlTAEG00000005349 EPlTAEG00000006224 Traes_5AL_B2A591C28 EPlTAEG00000000718 EPlTAEG00000004788 EPlTAEG00000009556 EPlTAEG00000007725 EPlTAEG00000002411 EPlTAEG00000004993 EPlTAEG00000006421 EPlTAEG00000000888 EPlTAEG00000007344 EPlTAEG00000008260 Traes_5BL_388501B7C EPlTAEG00000005694 EPlTAEG00000004734 EPlTAEG00000008451 EPlTAEG00000002176
EPlTAEG00000009183 EPlTAEG00000007629 Traes_5BL_C863F7FA0 Traes_6DL_B990EF230 EPlTAEG00000005423 Traes_7AS_148233785 EPlTAEG00000004311 EPlTAEG00000009105 Traes_5BL_6332A5609 EPlTAEG00000002164 EPlTAEG00000000503 Traes_4AL_B616E1A74 Traes_7AS_F0C844C22 EPlTAEG00000002454 Traes_4AL_EAAA8D2DB EPlTAEG00000005027 EPlTAEG00000005453 EPlTAEG00000002734 EPlTAEG00000003275 Traes_7BS_59409EC92 EPlTAEG00000004424 EPlTAEG00000008663 Traes_1DS_CE0DD00C7 EPlTAEG00000001603 EPlTAEG00000007630
EPlTAEG00000006281 Traes_5BL_039D79BEC EPlTAEG00000007734 EPlTAEG00000007157 Traes_5DS_F8172A424 EPlTAEG00000000150 Traes_2DS_9993A5116 EPlTAEG00000007652 EPlTAEG00000008131 EPlTAEG00000005174 EPlTAEG00000002334 Traes_5DL_FFD922B8E EPlTAEG00000004848 EPlTAEG00000009206 EPlTAEG00000006957 EPlTAEG00000006032 EPlTAEG00000007978 EPlTAEG00000003946 EPlTAEG00000006945 EPlTAEG00000007088 Traes_7AS_3BBFC8859 EPlTAEG00000008322 EPlTAEG00000001339 EPlTAEG00000009044 EPlTAEG00000008743
Traes_7DS_E76D0515D EPlTAEG00000002912 EPlTAEG00000004724 EPlTAEG00000004140 TRAES3BF090100030CFD_g EPlTAEG00000003035 EPlTAEG00000001600 Traes_1DS_52F1D5B80 EPlTAEG00000007341 EPlTAEG00000000536 Traes_2DL_E4FDE3CBD Traes_2BL_7693D5C5F EPlTAEG00000004255 Traes_1AS_D2C505C72 Traes_5BL_AAD137CCF EPlTAEG00000003840 EPlTAEG00000006701 Traes_5BL_0DFC4E89B Traes_4BL_9DAE36A58 EPlTAEG00000008350 EPlTAEG00000004031 EPlTAEG00000003721 Traes_1BL_26D8E78C1 EPlTAEG00000008520 EPlTAEG00000006934
EPlTAEG00000007618 Traes_2AS_1475F8BDB Traes_5AS_39170D700 EPlTAEG00000007579 EPlTAEG00000009701 EPlTAEG00000004457 Traes_1BS_95B08F77C EPlTAEG00000003351 EPlTAEG00000005382 EPlTAEG00000007195 EPlTAEG00000005723 EPlTAEG00000008007 EPlTAEG00000006173 Traes_5DL_B83A30F033 EPlTAEG00000000053 EPlTAEG00000005127 Traes_4BL_22CDAA1BD EPlTAEG00000004037 Traes_7BL_11522D307 EPlTAEG00000007448 EPlTAEG00000002508 EPlTAEG00000007373 Traes_6BL_F24527DB6 EPlTAEG00000002409 EPlTAEG00000008913
EPlTAEG00000002838 EPlTAEG00000000137 Traes_7AL_A647529F4 EPlTAEG00000006781 EPlTAEG00000001948 EPlTAEG00000002274 EPlTAEG00000002222 EPlTAEG00000007617 EPlTAEG00000008211 EPlTAEG00000003735 EPlTAEG00000008518 Traes_1DS_EFDF9CB72 EPlTAEG00000001649 EPlTAEG00000004220 EPlTAEG00000000368 Traes_4BS_343294ECD EPlTAEG00000008338 EPlTAEG00000004033 EPlTAEG00000009234 EPlTAEG00000006246 EPlTAEG00000001352 EPlTAEG00000000099 EPlTAEG00000008297 EPlTAEG00000006012 EPlTAEG00000004519
EPlTAEG00000000607 EPlTAEG00000004760 EPlTAEG00000005329 EPlTAEG00000000748 EPlTAEG00000005670 EPlTAEG00000002233 EPlTAEG00000004182 EPlTAEG00000001224 EPlTAEG00000005035 EPlTAEG00000000073 EPlTAEG00000006400 EPlTAEG00000007421 Traes_4DS_AC76653B6 EPlTAEG00000007041 Traes_5DS_9E43338FA EPlTAEG00000007684 EPlTAEG00000007604 EPlTAEG00000007807 EPlTAEG00000008678 EPlTAEG00000008191 Traes_1BS_DDBBBBD40 EPlTAEG00000006353 TRAES3BF101900010CFD_TG EPlTAEG00000000866 Traes_6BS_655F3A82D
EPlTAEG00000003300 EPlTAEG00000008135 EPlTAEG00000004929 EPlTAEG00000008204 EPlTAEG00000002492 EPlTAEG00000002920 EPlTAEG00000005101 EPlTAEG00000007894 EPlTAEG00000003201 EPlTAEG00000006858 EPlTAEG00000003993 EPlTAEG00000006101 EPlTAEG00000006925 EPlTAEG00000001151 EPlTAEG00000002670 EPlTAEG00000003928 EPlTAEG00000002518 EPlTAEG00000008074 EPlTAEG00000004931 EPlTAEG00000005585 EPlTAEG00000002978 EPlTAEG00000008641 EPlTAEG00000002312 EPlTAEG00000002488 Traes_7DS_EEB7F909A
EPlTAEG00000006760 EPlTAEG00000007845 Traes_2BL_501F70F01 EPlTAEG00000002486 EPlTAEG00000006503 Traes_5AL_9F9B2104A EPlTAEG00000007135 EPlTAEG00000001589 EPlTAEG00000000138 EPlTAEG00000003420 EPlTAEG00000000438 EPlTAEG00000003020 Traes_4AL_38B1ACFF0 EPlTAEG00000008180 EPlTAEG00000006156 Traes_3B_B0803D712 EPlTAEG00000007224 Traes_5AL_173CCF772 EPlTAEG00000001285 EPlTAEG00000004366 EPlTAEG00000008819 Traes_5BL_DD710433A EPlTAEG00000001385 EPlTAEG00000004607 EPlTAEG00000007676
EPlTAEG00000008236 EPlTAEG00000006184 Traes_2DS_2FAA1F715 EPlTAEG00000003912 Traes_4AL_DB796F1F1 EPlTAEG00000002444 EPlTAEG00000007495 Traes_2BS_5B4DC015B EPlTAEG00000006642 Traes_7AL_CC9133EAE EPlTAEG00000001338 EPlTAEG00000002029 Traes_1AL_968B97E50 EPlTAEG00000004594 EPlTAEG00000008749 EPlTAEG00000007068 EPlTAEG00000007418 EPlTAEG00000003240 EPlTAEG00000001757 EPlTAEG00000000534 EPlTAEG00000003025 EPlTAEG00000004410 EPlTAEG00000009312 EPlTAEG00000009524 EPlTAEG00000004002
Traes_7DS_57360433C EPlTAEG00000005275 EPlTAEG00000009685 EPlTAEG00000001139 EPlTAEG00000006477 EPlTAEG00000001748 Traes_4DL_39170D700 EPlTAEG00000002298 EPlTAEG00000003959 EPlTAEG00000007881 EPlTAEG00000000016 EPlTAEG00000004835 Traes_2AS_21A2B9ABD EPlTAEG00000001519 EPlTAEG00000008169 Traes_3DS_7C9F96F0E EPlTAEG00000005799 EPlTAEG00000007009 EPlTAEG00000003129 Traes_2AS_1A307CE26 EPlTAEG00000004301 EPlTAEG00000000348 EPlTAEG00000004195 EPlTAEG00000007750 EPlTAEG00000007699
EPlTAEG00000003917 Traes_3AS_A7027CC25 TRAES3BF007800010CFD_g EPlTAEG00000009503 EPlTAEG00000005785 EPlTAEG00000005475 EPlTAEG00000004230 EPlTAEG00000006827 EPlTAEG00000006396 EPlTAEG00000006757 EPlTAEG00000004130 EPlTAEG00000008831 Traes_5BL_8B1E33553 EPlTAEG00000003358 EPlTAEG00000000491 EPlTAEG00000009500 EPlTAEG00000006327 Traes_6AS_331384F61 Traes_4DS_E39A952AD EPlTAEG00000004354 EPlTAEG00000000962 EPlTAEG00000006350 EPlTAEG00000004243 EPlTAEG00000007249 EPlTAEG00000005627
EPlTAEG00000002605 Traes_2AS_1002418B1 EPlTAEG00000001537 EPlTAEG00000008100 EPlTAEG00000001577 Traes_4DL_BE50C5130 EPlTAEG00000009479 EPlTAEG00000004509 EPlTAEG00000006244 EPlTAEG00000002456 EPlTAEG00000000989 EPlTAEG00000005461 EPlTAEG00000003958 EPlTAEG00000005733 Traes_7AS_034BAA529 EPlTAEG00000003221 EPlTAEG00000005863 EPlTAEG00000004827 Traes_4DL_A7AFE1359 EPlTAEG00000008804 Traes_5DL_5E79F1575 EPlTAEG00000009252 Traes_2BL_2D067BFBA EPlTAEG00000003059 EPlTAEG00000006473
EPlTAEG00000003755 EPlTAEG00000006304 EPlTAEG00000004430 EPlTAEG00000006360 EPlTAEG00000004456 Traes_5DS_1E0C2280E EPlTAEG00000000449 Traes_4AL_C777CFC24 TRAES3BF171500020CFD_g EPlTAEG00000006111 Traes_1AS_0124778B8 Traes_5DL_C46613B9F Traes_7DS_D30328E7A Traes_1AL_7DE510AA8 Traes_3DS_EC577E1FD EPlTAEG00000004017 EPlTAEG00000003324 EPlTAEG00000004950 TRAES3BF076300010CFD_TG EPlTAEG00000006096 Traes_5BL_65DDBA449 EPlTAEG00000000752 EPlTAEG00000007713 EPlTAEG00000002805 Traes_6DL_036A01718
EPlTAEG00000000660 Traes_1DS_081B0C21D EPlTAEG00000007649 EPlTAEG00000008554 Traes_4AL_FB8840D9F TRAES3BF079800040CFD_g Traes_7DL_705BA7CDD EPlTAEG00000008405 EPlTAEG00000007490 EPlTAEG00000007440 EPlTAEG00000002413 Traes_3DL_39170D700 EPlTAEG00000006852 EPlTAEG00000008165 EPlTAEG00000006964 EPlTAEG00000009660 Traes_5DL_1EE37F163 Traes_7DS_56889FAD3 EPlTAEG00000008657 Traes_5BS_30FF25E411 EPlTAEG00000000598 Traes_2DS_66B6A896A EPlTAEG00000001799 EPlTAEG00000009064 EPlTAEG00000003041
EPlTAEG00000006939 EPlTAEG00000009523 EPlTAEG00000002303 Traes_7DS_04247D27E EPlTAEG00000005152 EPlTAEG00000003560 Traes_5DL_8E18BBBB0 EPlTAEG00000000421 EPlTAEG00000001434 EPlTAEG00000003966 EPlTAEG00000002497 EPlTAEG00000004797 TRAES3BF090400020CFD_g EPlTAEG00000003386 EPlTAEG00000006904 EPlTAEG00000004954 Traes_7DL_148233785 EPlTAEG00000003135 EPlTAEG00000006838 EPlTAEG00000004672 EPlTAEG00000001188 EPlTAEG00000000894 Traes_1BL_90AEA85D5 EPlTAEG00000009117 Traes_7DS_4820AC868
EPlTAEG00000003354 EPlTAEG00000000246 EPlTAEG00000008067 EPlTAEG00000003842 EPlTAEG00000003759 EPlTAEG00000008921 EPlTAEG00000001454 EPlTAEG00000009374 EPlTAEG00000007764 EPlTAEG00000000747 EPlTAEG00000004239 EPlTAEG00000002226 Traes_3AS_3AFCE5D02 EPlTAEG00000004391 Traes_4AL_B5DA1307A EPlTAEG00000001557 EPlTAEG00000000522 EPlTAEG00000004831 EPlTAEG00000004814 EPlTAEG00000002229 EPlTAEG00000007702 Traes_2BL_7DD475D5B1 Traes_5AL_4A4031CAB EPlTAEG00000004816 EPlTAEG00000000030
EPlTAEG00000005853 EPlTAEG00000006461 EPlTAEG00000006256 EPlTAEG00000003670 EPlTAEG00000008423 EPlTAEG00000009733 EPlTAEG00000005607 EPlTAEG00000009060 Traes_4BS_77D1E043F Traes_7DL_D5FCF9F33 Traes_3AL_20404D7E4 EPlTAEG00000009032 EPlTAEG00000005287 EPlTAEG00000003277 EPlTAEG00000007416 EPlTAEG00000008426 Traes_6BL_D154DD546 EPlTAEG00000004568 EPlTAEG00000001891 EPlTAEG00000006200 EPlTAEG00000004305 Traes_5DS_471DBE96B EPlTAEG00000005320 EPlTAEG00000008299 Traes_5DL_D4B0422E9
Traes_5BL_F0A24DC94 EPlTAEG00000001796 Traes_3DL_CBD6C382E EPlTAEG00000005884 EPlTAEG00000009054 EPlTAEG00000005289 EPlTAEG00000004877 EPlTAEG00000006545 EPlTAEG00000003574 EPlTAEG00000003363 Traes_6DL_2440ED50B EPlTAEG00000007837 EPlTAEG00000005402 Traes_7DL_39170D700 EPlTAEG00000005915 EPlTAEG00000002951 EPlTAEG00000004853 EPlTAEG00000003121 EPlTAEG00000009205 EPlTAEG00000008349 Traes_6DS_9E13FEA61 EPlTAEG00000001640 EPlTAEG00000000187 EPlTAEG00000006148 Traes_4AS_148233785
EPlTAEG00000008253 EPlTAEG00000004657 EPlTAEG00000008159 Traes_4DL_826C61525 Traes_4BS_41CE5FA93 EPlTAEG00000003962 EPlTAEG00000005675 EPlTAEG00000001428 EPlTAEG00000005383 EPlTAEG00000009097 Traes_4DL_ED76156BD EPlTAEG00000005869 Traes_6DS_CC6BAEA20 EPlTAEG00000002626 EPlTAEG00000003609 EPlTAEG00000007645 EPlTAEG00000007512 EPlTAEG00000005679 EPlTAEG00000001621 Traes_4BS_821DF1975 EPlTAEG00000002602 EPlTAEG00000009212 Traes_5DL_EC1B7BD0E EPlTAEG00000001249 EPlTAEG00000007282
EPlTAEG00000009506 EPlTAEG00000006037 EPlTAEG00000000552 EPlTAEG00000007340 EPlTAEG00000009416 EPlTAEG00000001973 EPlTAEG00000002676 Traes_6AS_C7B04D5F4 EPlTAEG00000004129 EPlTAEG00000006386 EPlTAEG00000000712 EPlTAEG00000003353 EPlTAEG00000006733 EPlTAEG00000002210 Traes_7BS_F5BB0A116 EPlTAEG00000006682 EPlTAEG00000002891 EPlTAEG00000007711 EPlTAEG00000008973 EPlTAEG00000009507 Traes_4AL_89DEB7452 EPlTAEG00000000914 EPlTAEG00000006094 EPlTAEG00000008443 Traes_3AL_920EE2E2F
Traes_5BL_A26702729 EPlTAEG00000001099 EPlTAEG00000001957 Traes_6DS_9C9165820 EPlTAEG00000004720 EPlTAEG00000004796 EPlTAEG00000005614 EPlTAEG00000000408 Traes_2AS_ABEE97E5C EPlTAEG00000001129 EPlTAEG00000005887 EPlTAEG00000007986 EPlTAEG00000002871 EPlTAEG00000009074 EPlTAEG00000004437 EPlTAEG00000005673 EPlTAEG00000004598 EPlTAEG00000000355 Traes_6BL_304092BEE EPlTAEG00000009188 EPlTAEG00000008600 Traes_5AL_2D51123F6 EPlTAEG00000003052 Traes_2AL_D0D84176E EPlTAEG00000004394
TRAES3BF160500020CFD_g Traes_3DS_9D3573B2A EPlTAEG00000005636 EPlTAEG00000005081 EPlTAEG00000008365 EPlTAEG00000007101 EPlTAEG00000007541 EPlTAEG00000001269 EPlTAEG00000003923 Traes_1BS_630DF4A9E EPlTAEG00000001974 EPlTAEG00000009208 Traes_4AL_3D964A4D9 EPlTAEG00000001526 EPlTAEG00000002672 EPlTAEG00000009124 EPlTAEG00000000706 EPlTAEG00000008697 EPlTAEG00000004259 EPlTAEG00000006976 TRAES3BF110900030CFD_g EPlTAEG00000006798 EPlTAEG00000006153 Traes_3AL_B8DBDA3BD Traes_3AL_9076521ED
EPlTAEG00000001128 Traes_4AS_097D5C6D6 Traes_7BL_0B4B37E2D EPlTAEG00000007063 EPlTAEG00000006450 Traes_5BS_EC0763430 EPlTAEG00000003733 EPlTAEG00000005609 EPlTAEG00000002406 EPlTAEG00000008858 EPlTAEG00000000823 EPlTAEG00000004611 Traes_1BS_B7D1248E3 EPlTAEG00000004664 EPlTAEG00000007132 EPlTAEG00000003019 EPlTAEG00000000885 EPlTAEG00000006773 EPlTAEG00000009625 Traes_1BL_A2A76A427 EPlTAEG00000007394 EPlTAEG00000000316 Traes_5DL_3E502A652 EPlTAEG00000001734 Traes_4BL_CC8E15D8A
EPlTAEG00000001199 EPlTAEG00000005250 EPlTAEG00000004588 Traes_7DL_330A3B50E EPlTAEG00000002009 EPlTAEG00000004520 EPlTAEG00000009347 EPlTAEG00000001424 Traes_5BL_5E7DA45B9 EPlTAEG00000007382 EPlTAEG00000008406 EPlTAEG00000009408 Traes_4AS_2AEBB48FC Traes_7BL_EC079E3C4 EPlTAEG00000000597 EPlTAEG00000004897 EPlTAEG00000000811 EPlTAEG00000003266 EPlTAEG00000000233 EPlTAEG00000007316 EPlTAEG00000008023 EPlTAEG00000003093 EPlTAEG00000009026 Traes_3AL_74335C8E1 EPlTAEG00000004559
EPlTAEG00000003182 EPlTAEG00000006245 EPlTAEG00000002550 EPlTAEG00000007309 EPlTAEG00000008273 EPlTAEG00000000796 Traes_3AL_0611800C6 EPlTAEG00000002442 EPlTAEG00000001405 EPlTAEG00000007156 EPlTAEG00000004896 Traes_4DL_DFEE153B4 EPlTAEG00000005350 EPlTAEG00000001072 EPlTAEG00000000133 TRAES3BF067800210CFD_g EPlTAEG00000004745 EPlTAEG00000000655 Traes_5DS_A93C0EC91 EPlTAEG00000003921 EPlTAEG00000000965 EPlTAEG00000000303 EPlTAEG00000001425 EPlTAEG00000003532 Traes_7DL_D1DE6B636
EPlTAEG00000009082 Traes_1AL_148233785 EPlTAEG00000009253 EPlTAEG00000004865 Traes_2BL_CB34AACE4 Traes_3AS_ECF98AF3D EPlTAEG00000008799 TRAES3BF053100280CFD_g Traes_1BL_63827D92B EPlTAEG00000001919 EPlTAEG00000003766 Traes_7DS_D860AC11D EPlTAEG00000003630 Traes_2DL_08AC3F3A6 Traes_3DL_148233785 Traes_3AL_AA3251BA2 Traes_4AL_0C44C35BE EPlTAEG00000002770 EPlTAEG00000008567 EPlTAEG00000008076 EPlTAEG00000008712 EPlTAEG00000005519 EPlTAEG00000000196 Traes_7DL_41532AC95 EPlTAEG00000004139
Traes_5BL_B7BF355B1 Traes_2BL_67DEF8040 Traes_4BS_D95020EFE Traes_7AL_44C22B352 EPlTAEG00000005558 EPlTAEG00000005253 Traes_3B_E2D28E6A4 EPlTAEG00000007492 TRAES3BF010700080CFD_g EPlTAEG00000008397 EPlTAEG00000002707 Traes_7DS_35603D8A8 EPlTAEG00000000964 EPlTAEG00000003861 EPlTAEG00000003381 Traes_2BL_07AD14DF5 EPlTAEG00000006007 EPlTAEG00000000294 EPlTAEG00000007536 EPlTAEG00000008553 EPlTAEG00000001209 EPlTAEG00000007172 EPlTAEG00000001481 Traes_7DS_AD59A2CCB1 EPlTAEG00000007534
EPlTAEG00000000995 EPlTAEG00000001414 EPlTAEG00000009466 Traes_2BS_EA063BB91 Traes_5BL_BD3EBE983 EPlTAEG00000008748 Traes_5DL_A1EC85C30 EPlTAEG00000001313 EPlTAEG00000005504 EPlTAEG00000001922 EPlTAEG00000002132 EPlTAEG00000000021 EPlTAEG00000000871 EPlTAEG00000006982 EPlTAEG00000004714 EPlTAEG00000002660 Traes_4AL_04472899E Traes_7DS_D0996C347 EPlTAEG00000008534 EPlTAEG00000005131 EPlTAEG00000006643 EPlTAEG00000007211 EPlTAEG00000004206 EPlTAEG00000001122 Traes_4BL_379DA1919
EPlTAEG00000000944 EPlTAEG00000007800 Traes_3B_102213137 EPlTAEG00000007432 EPlTAEG00000008024 Traes_7BL_3949B307E Traes_6AS_148233785 Traes_3B_8223114E9 EPlTAEG00000008245 EPlTAEG00000001226 EPlTAEG00000002343 EPlTAEG00000004121 EPlTAEG00000005015 EPlTAEG00000008228 EPlTAEG00000004041 EPlTAEG00000009465 EPlTAEG00000000757 EPlTAEG00000007503 EPlTAEG00000007667 EPlTAEG00000006451 EPlTAEG00000000538 EPlTAEG00000008829 Traes_7DL_9D35BA5B4 Traes_3DS_8CCA4E42F EPlTAEG00000003105
EPlTAEG00000004426 Traes_6AL_E3156720B EPlTAEG00000005336 EPlTAEG00000007194 EPlTAEG00000007151 Traes_2DS_82ADEF407 EPlTAEG00000005914 Traes_4AL_9322EE446 EPlTAEG00000005671 Traes_2DS_60E10F8CE Traes_5AL_3472D383B EPlTAEG00000002733 EPlTAEG00000000850 EPlTAEG00000009474 EPlTAEG00000006637 EPlTAEG00000002985 EPlTAEG00000004132 Traes_1AL_4DA749442 EPlTAEG00000009396 EPlTAEG00000009377 EPlTAEG00000007525 EPlTAEG00000001101 EPlTAEG00000001464 EPlTAEG00000007866 EPlTAEG00000001290
Traes_4AL_CB49560F4 Traes_5BL_93707028B EPlTAEG00000002504 EPlTAEG00000003106 Traes_1AL_0CF11612B EPlTAEG00000000766 Traes_2BS_8638CFB50 EPlTAEG00000007583 EPlTAEG00000002767 EPlTAEG00000002983 Traes_1BS_01E501596 Traes_6DS_C207A4718 Traes_5BL_757649360 EPlTAEG00000006638 Traes_1BL_8B700D907 TRAES3BF009900010CFD_g EPlTAEG00000001643 EPlTAEG00000002466 EPlTAEG00000007029 EPlTAEG00000008894 EPlTAEG00000005674 Traes_4BS_4B6321DD91 EPlTAEG00000000977 Traes_2AL_24A1BF00C EPlTAEG00000002341
EPlTAEG00000002295 EPlTAEG00000006831 Traes_5AL_2A84491C6 EPlTAEG00000004654 EPlTAEG00000008961 Traes_6DL_CF3557CFC EPlTAEG00000001664 EPlTAEG00000007653 EPlTAEG00000006995 EPlTAEG00000004521 EPlTAEG00000008112 Traes_5BL_19F383CC71 EPlTAEG00000006876 EPlTAEG00000004442 EPlTAEG00000000646 EPlTAEG00000005909 EPlTAEG00000003437 Traes_7BL_B270DEE29 EPlTAEG00000006134 EPlTAEG00000002468 EPlTAEG00000009184 EPlTAEG00000000849 Traes_5AL_32EE6B2E9 EPlTAEG00000006686 EPlTAEG00000004101
EPlTAEG00000005103 EPlTAEG00000009156 EPlTAEG00000004792 EPlTAEG00000007441 Traes_7BL_530E9D7561 Traes_1AL_4E0FFA904 EPlTAEG00000006228 Traes_3DL_42DFBDF3B EPlTAEG00000001971 EPlTAEG00000001018 EPlTAEG00000002592 Traes_2DL_BB04E5BC9 EPlTAEG00000007953 EPlTAEG00000004335 EPlTAEG00000008142 EPlTAEG00000004233 EPlTAEG00000004579 EPlTAEG00000001223 EPlTAEG00000000029 EPlTAEG00000000296 EPlTAEG00000000938 Traes_1AL_4F69555EE EPlTAEG00000008056 EPlTAEG00000002588 EPlTAEG00000001579
